# RNA biosynthesis > RNA polymerase II-dependent transcription > transcription co-activation > TFIId complex > component TAF2

Organism: Aegilops tauschii
Source: MapMan bin assignment (PLAZA 5.0)

Genes assigned to this bin (1):
- AET5Gv20506000

Identifier: 15.3.4.2.3
Parent bin: RNA biosynthesis > RNA polymerase II-dependent transcription > transcription co-activation > TFIId complex
